Organism: Elaeis guineensis
Source: MapMan bin assignment (PLAZA 5.0)

Genes assigned to this bin (1):
- p5.00_sc00011_p0123

MapMan bin: Vesicle trafficking > Golgi-ER retrograde trafficking > vesicle tethering > COG tethering complex > component COG3
Identifier: 22.2.3.1.3
Parent bin: Vesicle trafficking > Golgi-ER retrograde trafficking > vesicle tethering > COG tethering complex
